# Solyc08g078340.2 targets

Organism: Solanum lycopersicum
Source: PlantRegMap
Method: promoter motif matches that lie in conserved elements or pass the FunTFBS conservation filter

Targets with a functional binding site (FunTFBS) (23):
gdh1, Solyc01g091700.2, Solyc01g097330.2, Solyc01g110800.2, Solyc01g112350.2, Solyc02g080540.1, Solyc02g082250.2, Solyc02g088350.2, Solyc02g091470.2, Solyc03g097950.2, Solyc03g117590.2, Solyc06g068010.2, Solyc07g006000.2, Solyc07g047840.2, Solyc07g065680.2, Solyc08g082690.2, Solyc09g007790.1, Solyc09g059090.1, Solyc10g085080.1, Solyc10g086650.1, Solyc11g069450.1, Solyc11g071550.1, Solyc12g005240.1

Targets with a motif in a conserved element (92):
ABCG50, CAB5, EIL3, FKBP16-3, PIP2-7, Solyc01g018080.1, Solyc01g065800.1, Solyc01g080020.2, Solyc01g080890.2, Solyc01g090140.1, Solyc01g095690.2, Solyc01g097910.2, Solyc01g098640.2, Solyc01g108700.2, Solyc01g108910.2, Solyc01g109040.2, Solyc02g030510.1, Solyc02g065430.1, Solyc02g066920.2, Solyc02g068370.2, Solyc02g070690.1, Solyc02g071570.2, Solyc02g076730.2, Solyc02g076740.1, Solyc02g078500.2,
Solyc02g078750.2, Solyc02g083550.1, Solyc02g083970.1, Solyc02g086150.2, Solyc02g086740.1, Solyc03g007860.1, Solyc03g044040.1, Solyc03g082900.2, Solyc03g093340.2, Solyc03g094000.2, Solyc03g115870.2, Solyc03g117680.2, Solyc03g118530.2, Solyc03g119760.2, Solyc04g007370.2, Solyc04g008610.2, Solyc04g009940.2, Solyc04g054340.1, Solyc04g055180.2, Solyc04g082420.2, Solyc05g005180.2, Solyc05g009310.2, Solyc05g009570.2, Solyc05g010430.2, Solyc05g014310.2,
Solyc05g014830.1, Solyc05g015320.2, Solyc05g045840.1, Solyc05g050710.2, Solyc05g054350.2, Solyc05g054880.2, Solyc05g055830.2, Solyc06g054260.1, Solyc06g069600.1, Solyc06g082940.2, Solyc06g083980.1, Solyc07g005830.2, Solyc07g006030.2, Solyc07g026730.1, Solyc08g006010.2, Solyc08g006930.2, Solyc08g007940.2, Solyc08g061460.1, Solyc08g068230.2, Solyc08g069010.2, Solyc08g078010.2, Solyc09g010930.2, Solyc09g015860.1, Solyc09g063130.2, Solyc09g065160.2,
Solyc09g065480.1, Solyc09g074580.1, Solyc09g092110.2, Solyc10g008740.2, Solyc10g050440.1, Solyc10g050720.1, Solyc10g078920.1, Solyc10g084840.1, Solyc10g086570.2, Solyc11g012930.1, Solyc11g020610.1, Solyc11g043150.1, Solyc11g063610.1, Solyc11g065050.1, Solyc12g013710.1, Solyc12g096610.1, Solyc12g098730.1
